EMBL GEMs Acidiferrobacter thiooxydans ZJ: Transport, Outer Membrane
Organism: Acidiferrobacter thiooxydans ZJ
15 reactions and 7 genes.
The model file names no subsystems; reactions are grouped by the subsystem or pathway that their identifiers have in BiGG, VMH, KEGG or MetaCyc, so a group may be only a fragment of its pathway.

1. 3-methylbutanoic acid transport via diffusion (extracellular to periplasm)
   3-Methylbutanoic acid [extracellular space] <=> 3-Methylbutanoic acid [periplasm]
   Genes: WP_083996000.1

2. 3OXOADPt LPAREN ex RPAREN
   3-Oxoadipate [extracellular space] <=> 3-Oxoadipate [periplasm]

3. 4-Hydroxybenzoate transport (extracellular)
   4-Hydroxybenzoate [extracellular space] <=> 4-Hydroxybenzoate [periplasm]
   Genes: WP_083996000.1

4. Arsenate transporter (extracellular to periplasm)
   Arsenate [extracellular space] <=> Arsenate [periplasm]
   Genes: WP_083996000.1

5. Benzoate transport via diffusion (extracellular to periplasm)
   Benzoate [extracellular space] <=> Benzoate [periplasm]
   Genes: WP_083996000.1 or WP_083996115.1

6. Guanine transport via diffusion (extracellular to periplasm)
   Guanine [extracellular space] <=> Guanine [periplasm]
   Genes: WP_083996000.1

7. 4-hydroxyphenylacetate transport via diffusion (extracellular to periplasm)
   4-Hydroxyphenylacetate [extracellular space] <=> 4-Hydroxyphenylacetate [periplasm]
   Genes: WP_083996311.1

8. Isobutyrate transport via diffusion (extracellular to periplasm)
   Isobutyrate [extracellular space] <=> Isobutyrate [periplasm]
   Genes: WP_083996000.1

9. KDO(2)-lipid IV A transport via vector (periplasm to extracellular)
   KDO(2)-lipid IV(A) [periplasm] => KDO(2)-lipid IV(A) [extracellular space]

10. Salmochelin S4 Fe III transport via ton system extracellular
   H+ [periplasm] + Salmochelin-S4-Fe-III [extracellular space] => H+ [cytosol] + Salmochelin-S4-Fe-III [periplasm]

11. Toluene  outer membrane porin transport
   Toluene [extracellular space] <=> Toluene [periplasm]
   Genes: WP_083996000.1

12. Novobiocin transport via diffusion (extracellular to periplasm)
   Novobiocin [extracellular space] <=> Novobiocin [periplasm]
   Genes: none (spontaneous)

13. Novobiocin transport via TolC system
   H+ [periplasm] + Novobiocin [periplasm] => H+ [cytosol] + Novobiocin [extracellular space]
   Genes: (WP_065971234.1 and WP_065971397.1 and WP_065971421.1) or (WP_065971397.1 and WP_065971421.1 and WP_083995871.1)

14. Rifampin transport via diffusion (extracellular to periplasm)
   Rifampin [extracellular space] <=> Rifampin [periplasm]
   Genes: none (spontaneous)

15. Rifampin transport via TolC system
   H+ [periplasm] + Rifampin [periplasm] => H+ [cytosol] + Rifampin [extracellular space]
   Genes: (WP_065971234.1 and WP_065971397.1 and WP_065971421.1) or (WP_065971397.1 and WP_065971421.1 and WP_083995871.1)

Genes: WP_083996000.1, WP_083996115.1, WP_083996311.1, WP_065971234.1, WP_065971397.1, WP_065971421.1, WP_083995871.1